N(7)-methylguanine-tRNA biosynthesis in Polyangium fumosum

Class: tRNA modification. Proteins placed by automatic annotation (unreviewed entries).

Member: tRNA (guanine(46)-N(7))-methyltransferase (EC 2.1.1.33). Genes: trmB (E8A74_48750, A0A4U1IJN1)
  guanosine(46) in tRNA + S-adenosyl-L-methionine = N(7)-methylguanosine(46) in tRNA + S-adenosyl-L-homocysteine [RHEA:42708]
